# RNA degradation - Tardiphaga alba
KEGG pathway talz03018
Organism: Tardiphaga alba (Prokaryotes > Bacteria > Alphaproteobacteria > Tardiphaga)
Genes are placed on KEGG's reference pathway by orthology. The organism may not use every step.
Class: Genetic Information Processing > Folding, sorting and degradation

## Genes
RPMA_00490: RNA pyrophosphohydrolase [K08311; EC 3.6.1.-]
RPMA_14040: ribonuclease E/G [K08300; EC 3.1.26.12]
RPMA_15945: phosphopyruvate hydratase [K01689; EC 4.2.1.11]
pnp (RPMA_01700): polyribonucleotide nucleotidyltransferase [K00962; EC 2.7.7.8]
RPMA_23310: DEAD/DEAH box helicase [K11927; EC 5.6.2.7]
rnr (RPMA_17145): ribonuclease R [K12573; EC 3.1.13.1]
RPMA_13625: DEAD/DEAH box helicase [K05592; EC 5.6.2.7]
recQ (RPMA_26015): DNA helicase RecQ [K03654; EC 5.6.2.4]
rho (RPMA_00960): transcription termination factor Rho [K03628]
RPMA_16260: ribonuclease J [K12574; EC 3.1.-.-]
dnaK (RPMA_01275): molecular chaperone DnaK [K04043]
groL (RPMA_19370): chaperonin GroEL [K04077; EC 5.6.1.7]
groL (RPMA_22470): chaperonin GroEL [K04077; EC 5.6.1.7]
RPMA_14855: RNA chaperone Hfq [K03666]
RPMA_13480: RNA degradosome polyphosphate kinase [K00937; EC 2.7.4.1]
RPMA_05495: CCA tRNA nucleotidyltransferase [K00970; EC 2.7.7.19]
